# Cysteine and methionine metabolism - Magnetospira sp. QH-2
KEGG pathway magq00270
Organism: Magnetospira sp. QH-2 (Prokaryotes > Bacteria > Alphaproteobacteria > Magnetospira)
Derived from the reference map by orthology, which does not show that the pathway is active here.
Class: Metabolism > Amino acid metabolism

Cysteine and methionine are sulfur-containing amino acids. Cysteine is synthesized from serine through different pathways in different organism groups. In bacteria and plants, cysteine is converted from serine (via acetylserine) by transfer of hydrogen sulfide. In animals, methionine-derived homocysteine is used as sulfur source and its condensation product with serine (cystathionine) is converted to cysteine. Cysteine is metabolized to pyruvate in multiple routes. Methionine is an essential amino acid, which animals cannot synthesize. In bacteria and plants, methionine is synthesized from aspartate. S-Adenosylmethionine (SAM), synthesized from methionine and ATP, is a methyl group donor in many important transfer reactions including DNA methylation for regulation of gene expression. SAM may also be used to regenerate methionine in the methionine salvage pathway.

## Cysteine biosynthesis, serine => cysteine (module M00021, complete in this genome)
Step 1: L-Serine <=> O-Acetyl-L-serine. L-Serine + Acetyl-CoA <=> O-Acetyl-L-serine + CoA (R00586, EC 2.3.1.30). Catalysed by serine O-acetyltransferase: cysE (MGMAQ_2622).
Step 2: O-Acetyl-L-serine + Hydrogen sulfide => L-Cysteine. O-Acetyl-L-serine + Hydrogen sulfide <=> L-Cysteine + Acetate (R00897, EC 2.5.1.47). Catalysed by cysteine synthase: cysB (MGMAQ_1591), cysK (MGMAQ_3931).

## Methionine biosynthesis, aspartate => homoserine => methionine (module M00017, partly present)
Step 1: L-Aspartate => 4-Phospho-L-aspartate. ATP + L-Aspartate <=> ADP + 4-Phospho-L-aspartate (R00480, EC 2.7.2.4). Catalysed by aspartate kinase: lysC (MGMAQ_1262).
Step 2: 4-Phospho-L-aspartate => L-Aspartate 4-semialdehyde. L-Aspartate 4-semialdehyde + Orthophosphate + NADP+ <=> 4-Phospho-L-aspartate + NADPH + H+ (R02291, EC 1.2.1.11). Catalysed by aspartate-semialdehyde dehydrogenase: asd (MGMAQ_0270).
Step 3: L-Aspartate 4-semialdehyde <=> L-Homoserine. L-Homoserine + NAD+ <=> L-Aspartate 4-semialdehyde + NADH + H+ (R01773, EC 1.1.1.3). Catalysed by homoserine dehydrogenase: hom (MGMAQ_1761). Alternatively: L-Homoserine + NADP+ <=> L-Aspartate 4-semialdehyde + NADPH + H+ (R01775, EC 1.1.1.3). Catalysed by homoserine dehydrogenase: hom.
Step 4: L-Homoserine <=> O-Succinyl-L-homoserine. Succinyl-CoA + L-Homoserine <=> CoA + O-Succinyl-L-homoserine (R01777, EC 2.3.1.46). Catalysed by homoserine O-acetyltransferase/O-succinyltransferase: metX (MGMAQ_2977).
Step 5: O-Succinyl-L-homoserine => L-Cystathionine. Reaction R03260. No gene is listed for this step.
Step 6: From the product of step 3: L-Homoserine => O-Phospho-L-homoserine. Reaction R01771. No gene is listed for this step.
Step 7: O-Phospho-L-homoserine => L-Cystathionine. Reaction R13363. No gene is listed for this step.
Step 8: L-Cystathionine => L-Homocysteine. L-Cystathionine + H2O <=> L-Homocysteine + Ammonia + Pyruvate (R01286, EC 4.4.1.13). Catalysed by cysteine-S-conjugate beta-lyase: metC (MGMAQ_1588).
Step 9: L-Homocysteine => L-Methionine. 5-Methyltetrahydrofolate + L-Homocysteine <=> Tetrahydrofolate + L-Methionine (R00946, EC 2.1.1.13). Catalysed by 5-methyltetrahydrofolate--homocysteine methyltransferase: metH (MGMAQ_0518).

## Methionine degradation (module M00035, partly present)
Step 1: L-Methionine => S-Adenosyl-L-methionine. Orthophosphate + Diphosphate + S-Adenosyl-L-methionine <=> ATP + L-Methionine + H2O (R00177, EC 2.5.1.6). Catalysed by S-adenosylmethionine synthetase: metK (MGMAQ_3915).
Step 2: S-Adenosyl-L-methionine => S-Adenosyl-L-homocysteine. Reaction R04858. No gene is listed for this step.
Step 3: S-Adenosyl-L-homocysteine => L-Homocysteine. S-Adenosyl-L-homocysteine + H2O <=> Adenosine + L-Homocysteine (R00192, EC 3.13.2.1). Catalysed by adenosylhomocysteinase: ahcY (MGMAQ_3232).
Step 4: L-Serine + L-Homocysteine => L-Cystathionine. Reaction R01290. No gene is listed for this step.

## Further reactions
* S-Adenosyl-L-methionine => S-Adenosylmethioninamine. S-Adenosyl-L-methionine + H+ <=> S-Adenosylmethioninamine + CO2 (R00178, EC 4.1.1.50). Catalysed by S-adenosylmethionine decarboxylase: MGMAQ_2230.
* S-Adenosylmethioninamine => 5'-Methylthioadenosine. S-Adenosylmethioninamine + Putrescine <=> 5'-Methylthioadenosine + Spermidine (R01920, EC 2.5.1.16). Catalysed by spermidine synthase: speE (MGMAQ_2229).
* 5'-Methylthioadenosine => 5-Methylthio-D-ribose. 5'-Methylthioadenosine + H2O <=> Adenine + 5-Methylthio-D-ribose (R01401, EC 3.2.2.9). Catalysed by adenosylhomocysteine nucleosidase: MGMAQ_1495.
* 5'-Methylthioadenosine => S-Methyl-5-thio-D-ribose 1-phosphate. 5'-Methylthioadenosine + Orthophosphate <=> Adenine + S-Methyl-5-thio-D-ribose 1-phosphate (R01402, EC 2.4.2.28). Catalysed by 5'-methylthioadenosine phosphorylase: MGMAQ_0664; purine-nucleoside/S-methyl-5'-thioadenosine phosphorylase / adenosine deaminase: MGMAQ_0294.
* S-Methyl-5-thio-D-ribose 1-phosphate <=> S-Methyl-5-thio-D-ribulose 1-phosphate (R04420, EC 5.3.1.23). Catalysed by methylthioribose-1-phosphate isomerase: mtnA (MGMAQ_0662).
* S-Adenosyl-L-homocysteine => S-Ribosyl-L-homocysteine. S-Adenosyl-L-homocysteine + H2O <=> S-Ribosyl-L-homocysteine + Adenine (R00194, EC 3.2.2.9). Catalysed by adenosylhomocysteine nucleosidase: MGMAQ_1495.
* Methanethiol => L-Methionine. O-Acetyl-L-homoserine + Methanethiol <=> L-Methionine + Acetate (R00651, EC 2.5.1.49). Catalysed by O-acetylhomoserine (thiol)-lyase: MGMAQ_1946.
* L-Homoserine => O-Acetyl-L-homoserine. Acetyl-CoA + L-Homoserine <=> CoA + O-Acetyl-L-homoserine (R01776, EC 2.3.1.31). Catalysed by homoserine O-acetyltransferase/O-succinyltransferase: metX.
* O-Acetyl-L-homoserine => L-Homocysteine. O-Acetyl-L-homoserine + Hydrogen sulfide <=> L-Homocysteine + Acetate (R01287, EC 2.5.1.49). Catalysed by O-acetylhomoserine (thiol)-lyase: MGMAQ_1946.
* O-Acetyl-L-homoserine => L-Homocysteine. O-Acetyl-L-homoserine + Thiosulfate + Thioredoxin + H+ <=> L-Homocysteine + Sulfite + Thioredoxin disulfide + Acetate (R02026). Catalysed by O-acetylhomoserine (thiol)-lyase: MGMAQ_1946.
* 2-Oxobutanoate <=> (S)-2-Aminobutanoate. (S)-2-Aminobutanoate + 2-Oxoglutarate <=> 2-Oxobutanoate + L-Glutamate (R10991, EC 2.6.1.42). Catalysed by branched-chain amino acid aminotransferase: ilvE (MGMAQ_0692), ilvE (MGMAQ_0306).
* (S)-2-Aminobutanoate => gamma-L-Glutamyl-L-2-aminobutyrate. ATP + L-Glutamate + (S)-2-Aminobutanoate <=> ADP + Orthophosphate + gamma-L-Glutamyl-L-2-aminobutyrate (R10993, EC 6.3.2.2). Catalysed by glutamate---cysteine ligase: gshA (MGMAQ_2876).
* gamma-L-Glutamyl-L-2-aminobutyrate => Ophthalmate. ATP + gamma-L-Glutamyl-L-2-aminobutyrate + Glycine <=> ADP + Orthophosphate + Ophthalmate (R10994, EC 6.3.2.3). Catalysed by glutathione synthase: gshB (MGMAQ_3843).
* O-Succinyl-L-homoserine => L-Homocysteine. O-Succinyl-L-homoserine + Hydrogen sulfide <=> L-Homocysteine + Succinate (R01288, EC 2.5.1.-). Catalysed by O-succinylhomoserine sulfhydrylase: metZ (MGMAQ_2866).
* L-Cysteine <=> Pyruvate. L-Cysteine + H2O <=> Hydrogen sulfide + Pyruvate + Ammonia (R00782, EC 4.4.1.13). Catalysed by cysteine-S-conjugate beta-lyase: metC.
* 3-Sulfino-L-alanine => 3-Sulfinylpyruvate. 3-Sulfino-L-alanine + 2-Oxoglutarate <=> 3-Sulfinylpyruvate + L-Glutamate (R02619, EC 2.6.1.1). Catalysed by aspartate aminotransferase: aatA (MGMAQ_3208).
* Mercaptopyruvate => Pyruvate. Mercaptopyruvate + Thioredoxin <=> Hydrogen sulfide + Pyruvate + Thioredoxin disulfide (R03105, EC 2.8.1.2). Catalysed by thiosulfate/3-mercaptopyruvate sulfurtransferase: sseA (MGMAQ_1590), MGMAQ_2822, MGMAQ_3249, cysA (MGMAQ_0553).
* L-Cysteine <=> Mercaptopyruvate. L-Cysteine + 2-Oxoglutarate <=> Mercaptopyruvate + Glutamate (R00896, EC 2.6.1.1). Catalysed by aspartate aminotransferase: aatA.
* L-Cysteate <=> 3-Sulfopyruvate. L-Cysteate + 2-Oxoglutarate <=> 3-Sulfopyruvate + L-Glutamate (R02433, EC 2.6.1.1). Catalysed by aspartate aminotransferase: aatA.
* L-Cystine => Thiocysteine. L-Cystine + H2O <=> Pyruvate + Ammonia + Thiocysteine (R02408, EC 4.4.1.13). Catalysed by cysteine-S-conjugate beta-lyase: metC.
* L-Serine => Dehydroalanine. L-Serine <=> Dehydroalanine + H2O (R00590, EC 4.3.1.17). Catalysed by L-serine dehydratase: sdaA (MGMAQ_2653).
* O-Phospho-L-serine <=> 3-Phosphonooxypyruvate. O-Phospho-L-serine + 2-Oxoglutarate <=> 3-Phosphonooxypyruvate + L-Glutamate (R04173, EC 2.6.1.52). Catalysed by phosphoserine aminotransferase: serC (MGMAQ_1367).
* 3-Phosphonooxypyruvate <=> 3-Phospho-D-glycerate. 3-Phospho-D-glycerate + NAD+ <=> 3-Phosphonooxypyruvate + NADH + H+ (R01513, EC 1.1.1.95). Catalysed by D-3-phosphoglycerate dehydrogenase / 2-oxoglutarate reductase: serA (MGMAQ_1368), MGMAQ_0588, serA (MGMAQ_1418).
* O-Phospho-L-serine => L-Cysteine. O-Phospho-L-serine + Hydrogen sulfide <=> L-Cysteine + Orthophosphate (R07274, EC 2.5.1.47). Catalysed by cysteine synthase: cysB, cysK.
* (2R)-3-Sulfolactate <=> 3-Sulfopyruvate. (2R)-3-Sulfolactate + NAD+ <=> 3-Sulfopyruvate + NADH + H+ (R07136, EC 1.1.1.37). Catalysed by malate dehydrogenase: mdh (MGMAQ_3621).

## Modules complete in this genome
* Cysteine biosynthesis, serine => cysteine (M00021)
